A KEGG organism pathway
Organism: Bacteroides cellulosilyticus (Prokaryotes > Bacteria > Bacteroidota > Bacteroides)
Genes are placed on KEGG's reference pathway by orthology. The organism may not use every step.

Reactions:
* Nitrite => Ammonia. Ammonia + 2 H2O + 6 Ferricytochrome c <=> Nitrite + 6 Ferrocytochrome c + 6 H+ (R05712, EC 1.7.2.2). Catalysed by nitrite reductase (cytochrome c-552): nrfA (BcellWH2_04867); cytochrome c nitrite reductase small subunit: nrfH (BcellWH2_04866).
* Ammonia => L-Glutamine. ATP + L-Glutamate + Ammonia <=> ADP + Orthophosphate + L-Glutamine (R00253, EC 6.3.1.2). Catalysed by glutamine synthetase: glnA_1 (BcellWH2_04349), glnA_2 (BcellWH2_04759), glnA_3 (BcellWH2_05254).
* L-Glutamate <=> Ammonia. L-Glutamate + NADP+ + H2O <=> 2-Oxoglutarate + Ammonia + NADPH + H+ (R00248, EC 1.4.1.13, 1.4.1.4). Catalysed by glutamate dehydrogenase (NADP+): gdhA (BcellWH2_01381), gdhB (BcellWH2_01408); glutamate synthase (NADPH) large chain: gltB_2 (BcellWH2_05271); glutamate synthase (NADPH) small chain: gltD (BcellWH2_04250), gltB_1 (BcellWH2_05270).
* L-Glutamine => L-Glutamate. 2 L-Glutamate + NADP+ <=> L-Glutamine + 2-Oxoglutarate + NADPH + H+ (R00114, EC 1.4.1.13). Catalysed by glutamate synthase (NADPH) large chain: gltB_2; glutamate synthase (NADPH) small chain: gltD, gltB_1.
* CO2 => HCO3-. HCO3- + H+ <=> CO2 + H2O (R10092, EC 4.2.1.1). Catalysed by carbonic anhydrase: mtcA1 (BcellWH2_01492).
* Hydroxylamine => Ammonia. Ammonia + NAD+ + H2O <=> Hydroxylamine + NADH + H+ (R00143, EC 1.7.99.1). Catalysed by hydroxylamine reductase: hcp (BcellWH2_04873).
* 2-Nitropropane => Nitrite. Ethylnitronate + Oxygen + Reduced FMN <=> Acetaldehyde + Nitrite + FMN + H2O (R00025, EC 1.13.12.16). Catalysed by nitronate monooxygenase: BcellWH2_05000.

The pathway described above: Nitrogen metabolism - Bacteroides cellulosilyticus
KEGG pathway bcel00910
Class: Metabolism > Energy metabolism
